AGORA2 Helicobacter canadensis MIT 98 5491: Purine synthesis
Organism: Helicobacter canadensis MIT 98 5491
11 reactions and 11 genes.
Reactions are grouped by the subsystem they have in other AGORA2 strains.

1. adenylsuccinate lyase, EC 4.3.2.2
   N6-(1,2-Dicarboxyethyl)-AMP <=> AMP + Fumarate  (cytoplasm)
   Genes: 537970.15.peg.1516

2. adenylosuccinate lyase, EC 4.3.2.2
   (S)-2-[5-Amino-1-(5-phospho-D-ribosyl)imidazole-4-carboxamido]succinate <=> 5-Amino-1-(5-Phospho-D-ribosyl)imidazole-4-carboxamide + Fumarate  (cytoplasm)
   Genes: 537970.15.peg.1516

3. Phosphoribosylaminoimidazolecarboxamide Formyltransferase, EC 2.1.2.3
   10-Formyltetrahydrofolate + 5-Amino-1-(5-Phospho-D-ribosyl)imidazole-4-carboxamide <=> 5-Formamido-1-(5-phospho-D-ribosyl)imidazole-4-carboxamide + 5,6,7,8-Tetrahydrofolate  (cytoplasm)
   Genes: 537970.9.1098_12.peg

4. IMP Cyclohydrolase, EC 2.1.2.3, 3.5.4.10
   H2O + IMP <=> 5-Formamido-1-(5-phospho-D-ribosyl)imidazole-4-carboxamide  (cytoplasm)
   Genes: 537970.9.1098_12.peg

5. Glutamine Phosphoribosyldiphosphate Amidotransferase, EC 2.4.2.14
   L-glutamine + H2O + 5-Phospho-alpha-D-ribose 1-diphosphate => L-glutamate + Diphosphate + 5-Phospho-beta-D-ribosylamine  (cytoplasm)
   Genes: 537970.9.1449.peg

6. phosphoribosylglycinamide synthetase, EC 6.3.4.13
   ATP + Glycine + 5-Phospho-beta-D-ribosylamine => ADP + N1-(5-Phospho-D-ribosyl)glycinamide + H+ + phosphate  (cytoplasm)
   Genes: 537970.9.776.peg

7. phosphoribosylglycinamide formyltransferase, irreversible, EC 2.1.2.2
   10-Formyltetrahydrofolate + N1-(5-Phospho-D-ribosyl)glycinamide => N2-Formyl-N1-(5-phospho-D-ribosyl)glycinamide + H+ + 5,6,7,8-Tetrahydrofolate  (cytoplasm)
   Genes: 537970.9.203_3.peg

8. Phosphoribosylformylglycinamidine Synthase, EC 6.3.5.3
   ATP + N2-Formyl-N1-(5-phospho-D-ribosyl)glycinamide + L-glutamine + H2O => ADP + 2-(Formamido)-N1-(5-phospho-D-ribosyl)acetamidine + L-glutamate + H+ + phosphate  (cytoplasm)
   Genes: 537970.9.1105_5.peg or 537970.9.133_7.peg or 537970.9.134_6.peg

9. phosphoribosylaminoimidazole synthase, EC 6.3.3.1
   ATP + 2-(Formamido)-N1-(5-phospho-D-ribosyl)acetamidine => ADP + 5-amino-1-(5-phospho-D-ribosyl)imidazole + 2 H+ + phosphate  (cytoplasm)
   Genes: 537970.9.1368_8.peg

10. Phosphoribosylaminoimidazole carboxylase, EC 4.1.1.21
   5-amino-1-(5-phospho-D-ribosyl)imidazole + ATP + Bicarbonate => 5-amino-1-(5-phospho-D-ribosyl)imidazole-4-carboxylate + ADP + H+ + phosphate  (cytoplasm)
   Genes: 537970.9.715_22.peg

11. phosphoribosylaminoimidazolesuccinocarboxamide synthase, EC 6.3.2.6
   5-amino-1-(5-phospho-D-ribosyl)imidazole-4-carboxylate + L-aspartate + ATP => (S)-2-[5-Amino-1-(5-phospho-D-ribosyl)imidazole-4-carboxamido]succinate + ADP + H+ + phosphate  (cytoplasm)
   Genes: 537970.9.132_10.peg

Genes: 537970.15.peg.1516, 537970.9.1098_12.peg, 537970.9.715_22.peg, 537970.9.203_3.peg, 537970.9.1449.peg, 537970.9.776.peg, 537970.9.1368_8.peg, 537970.9.132_10.peg, 537970.9.1105_5.peg, 537970.9.133_7.peg, 537970.9.134_6.peg